Organism: Aedoeadaptatus ivorii. Proteins placed by automatic annotation (unreviewed entries).

Sub-pathway: (S)-tetrahydrodipicolinate from L-aspartate
Step 1 of 4: aspartate kinase (EC 2.7.2.4). Genes: thrA (NCTC13079_00608, A0A3S4YKJ4)
  L-aspartate + ATP = 4-phospho-L-aspartate + ADP [RHEA:23776]
Step 2 of 4: aspartate-semialdehyde dehydrogenase (EC 1.2.1.11). Genes: asd (NCTC13079_00088, A0A448UZE8)
  L-aspartate 4-semialdehyde + phosphate + NADP(+) = 4-phospho-L-aspartate + NADPH + H(+) [RHEA:24284]

Pathway: L-lysine biosynthesis via DAP pathway (amino-acid biosynthesis) in Aedoeadaptatus ivorii.
